MapMan bin: Cell wall organisation > pectin > homogalacturonan
Species: Calamus simplicifolius
Database: MapMan bin assignment (PLAZA 5.0)
Identifier: 21.3.1
Parent bin: Cell wall organisation > pectin
Child terms with annotated genes: Cell wall organisation > pectin > homogalacturonan > biosynthesis (4); Cell wall organisation > pectin > homogalacturonan > modification and degradation (75)

Cell wall organisation > pectin > homogalacturonan > biosynthesis (4):
CALSI_Maker00006893, CALSI_Maker00039492, CALSI_Maker00045293, CALSI_Maker00047815

Cell wall organisation > pectin > homogalacturonan > modification and degradation (75):
CALSI_Maker00026449, CALSI_Maker00019513, CALSI_Maker00017154, CALSI_Maker00011204, CALSI_Maker00046300, CALSI_Maker00032867, CALSI_Maker00041741, CALSI_Maker00046797, CALSI_Maker00005167, CALSI_Maker00003120, CALSI_Maker00024524, CALSI_Maker00010111, CALSI_Maker00005259, CALSI_Maker00051213, CALSI_Maker00037792, CALSI_Maker00032496, CALSI_Maker00036807, CALSI_Maker00011401, CALSI_Maker00046597, CALSI_Maker00041742, CALSI_Maker00021742, CALSI_Maker00032844, CALSI_Maker00023154, CALSI_Maker00020276, CALSI_Maker00021745,
CALSI_Maker00022525, CALSI_Maker00010795, CALSI_Maker00032123, CALSI_Maker00049310, CALSI_Maker00041581, CALSI_Maker00027514, CALSI_Maker00026517, CALSI_Maker00036816, CALSI_Maker00022988, CALSI_Maker00003531, CALSI_Maker00011374, CALSI_Maker00021086, CALSI_Maker00042875, CALSI_Maker00046708, CALSI_Maker00026017, CALSI_Maker00016390, CALSI_Maker00000619, CALSI_Maker00048674, CALSI_Maker00017728, CALSI_Maker00021080, CALSI_Maker00010802, CALSI_Maker00046691, CALSI_Maker00007578, CALSI_Maker00000610, CALSI_Maker00005777,
CALSI_Maker00016353, CALSI_Maker00014283, CALSI_Maker00005536, CALSI_Maker00026299, CALSI_Maker00012428, CALSI_Maker00035641, CALSI_Maker00007173, CALSI_Maker00030769, CALSI_Maker00022254, CALSI_Maker00040047, CALSI_Maker00016266, CALSI_Maker00004154, CALSI_Maker00045460, CALSI_Maker00002177, CALSI_Maker00014511, CALSI_Maker00015821, CALSI_Maker00006459, CALSI_Maker00016968, CALSI_Maker00016967, CALSI_Maker00030791, CALSI_Maker00005300, CALSI_Maker00010106, CALSI_Maker00002486, CALSI_Maker00015778, CALSI_Maker00012576
